Galactose degradation II

Organism: Glycine soja
Source: Plant Reactome R-GSO-1119452; GO: beta-D-galactose catabolic process via UDP-galactose, Leloir pathway (GO:0033499)

Inferred computationally, by protein orthology, from the curated rice pathway; names of forms and residue numbers follow that pathway's proteins.

Parent pathway: Carbohydrate metabolism

Steps, following the curated links (steps without a link are placed after those that make their inputs):

Step 1: UDP-glucose 4-epimerase
UDP-Gal → UDP-Glc
Location: cytosol
Enzyme or catalyst: UDP-glucose 4-epimerase, UDP-glucose 4-epimerase activity (EC 5.1.3.2)
Where:
  UDP-Gal = UDP-alpha-D-galactose(2-)
  UDP-Glc = UDP-alpha-D-glucose(2-)
  UDP-glucose 4-epimerase = any of Homologues of UDP-glucose 4-epimerase (LOC_OS09G35800.1), Homologues of NAD dependent epimerase/dehydratase family protein (LOC_OS09G15420.1)
  Homologues of UDP-glucose 4-epimerase (LOC_OS09G35800.1) = any of LOC114422206, LOC114420274, LOC114413349
  Homologues of NAD dependent epimerase/dehydratase family protein (LOC_OS09G15420.1) = any of LOC114422968, LOC114377424, LOC114413456, LOC114425492
Leads to: step 2

Step 2: Sucrose synthase
Fru + UDP-Glc → Suc + UDP
Location: cytosol
Enzyme or catalyst: sucrose synthase, sucrose synthase activity (EC 2.4.1.13)
Where:
  Fru = D-fructose
  Suc = sucrose
  sucrose synthase = any of Homologues of sucrose synthase (LOC_OS07G42490.1), Homologues of sucrose synthase (LOC_OS03G22120.1)
  Homologues of sucrose synthase (LOC_OS07G42490.1) = any of LOC114394232, LOC114367734, LOC114387590, LOC114380841
  Homologues of sucrose synthase (LOC_OS03G22120.1) = any of LOC114398239, LOC114407393

Step 3: Galactokinase
ATP + Gal → Gal1P + ADP
Location: cytosol
Enzyme or catalyst: Homologues of GHMP kinases ATP-binding protein (LOC_OS03G61710.1), galactokinase activity (EC 2.7.1.6)
Where:
  Gal = aldehydo-D-galactose
  Gal1P = alpha-D-galactose 1-phosphate
  Homologues of GHMP kinases ATP-binding protein (LOC_OS03G61710.1) = any of LOC114393733, LOC114419948, LOC114424258

Participating genes (16): LOC114367734, LOC114377424, LOC114380841, LOC114387590, LOC114393733, LOC114394232, LOC114398239, LOC114407393, LOC114413349, LOC114413456, LOC114419948, LOC114420274, LOC114422206, LOC114422968, LOC114424258, LOC114425492